# Protein modification > phosphorylation > AGC protein kinase superfamily

Organism: Aegilops tauschii
Source: MapMan bin assignment (PLAZA 5.0)

Protein modification > phosphorylation > AGC protein kinase superfamily > protein kinase (MAST) (2):
AET4Gv20090800, AET5Gv20089200

Protein modification > phosphorylation > AGC protein kinase superfamily > protein kinase (PDK) (1):
AET3Gv20854300

Protein modification > phosphorylation > AGC protein kinase superfamily > protein kinase (AGC-VII/NDR) (4):
AET1Gv20300800, AET1Gv20398100, AET1Gv20798400, AET3Gv20242300

Protein modification > phosphorylation > AGC protein kinase superfamily > protein kinase (AGC-VIII) (19):
- AET5Gv20399000
- AET5Gv20619200
- AET4Gv20561800
- AET5Gv20115700
- AET1Gv20548200
- AET2Gv20613400
- AET7Gv20601600
- AET3Gv20280100
- AET3Gv20357300
- AET7Gv20541600
- AET5Gv21045100
- AET2Gv20780200
- AET2Gv20665200
- AET1Gv20324200
- AET5Gv20597000
- AET2Gv20877000
- AET5Gv20286400
- AET5Gv20426700
- AET6Gv20632800

Identifier: 18.4.6
Parent bin: Protein modification > phosphorylation
Child terms with annotated genes: Protein modification > phosphorylation > AGC protein kinase superfamily > protein kinase (MAST) (2); Protein modification > phosphorylation > AGC protein kinase superfamily > protein kinase (PDK) (1); Protein modification > phosphorylation > AGC protein kinase superfamily > protein kinase (AGC-VII/NDR) (4); Protein modification > phosphorylation > AGC protein kinase superfamily > protein kinase (AGC-VIII) (19)
